A KEGG organism pathway
Organism: Phasianus colchicus (Ring-necked pheasant) (Eukaryotes > Animals > Birds > Galliformes)
The steps and any description are KEGG's general ones. This genome's genes are matched to them by orthology.

[Genes]
- GTF2A1 (116228938): transcription initiation factor IIA subunit 1 [K03122]
- GTF2A1L (116232274): TFIIA-alpha and beta-like factor isoform X1 [K03122]
- GTF2A2 (116244621): transcription initiation factor IIA subunit 2 isoform X1 [K03123]
- GTF2B (116243525): transcription initiation factor IIB isoform X1 [K03124]
- TBPL2 (116236647): TATA box-binding protein-like protein 2 [K03120]
- TBPL1 (116240356): TATA box-binding protein-like protein 1 [K03120]
- TBP (116242652): TATA-box-binding protein [K03120]
- TAF1 (116229584): transcription initiation factor TFIID subunit 1 isoform X1 [K03125; EC 2.3.1.48, 2.7.11.1]
- TAF2 (116227704): transcription initiation factor TFIID subunit 2 isoform X1 [K03128]
- TAF7L (116229564): transcription initiation factor TFIID subunit 7-like isoform X1 [K03132]
- TAF8 (116236964): transcription initiation factor TFIID subunit 8 [K14649]
- TAF3 (116244500): transcription initiation factor TFIID subunit 3 [K14650]
- TAF10 (116239527): transcription initiation factor TFIID subunit 10 [K03134]
- TAF5 (116231652): transcription initiation factor TFIID subunit 5 [K03130]
- TAF5L (116242777): TAF5-like RNA polymerase II p300/CBP-associated factor-associated factor 65 kDa subunit 5L [K03130]
- TAF4 (116227115): transcription initiation factor TFIID subunit 4 [K03129]
- TAF4B (116242269): transcription initiation factor TFIID subunit 4B isoform X1 [K03129]
- 116243751: transcription initiation factor TFIID subunit 4-like [K03129]
- TAF12 (116230078): transcription initiation factor TFIID subunit 12 isoform X1 [K03126]
- TAF6L (116237760): TAF6-like RNA polymerase II p300/CBP-associated factor-associated factor 65 kDa subunit 6L [K03131]
- TAF9B (116229507): transcription initiation factor TFIID subunit 9B isoform X1 [K14535]
- TAF11 (116236912): transcription initiation factor TFIID subunit 11 [K03135]
- TAF13 (116242297): transcription initiation factor TFIID subunit 13 [K03127]
- TAF15 (116228143): TATA-binding protein-associated factor 2N isoform X1 [K14651]
- 116225948: general transcription factor IIE subunit 1-like [K03136]
- GTF2E1 (116242424): general transcription factor IIE subunit 1 [K03136]
- GTF2E2 (116238054): transcription initiation factor IIE subunit beta [K03137]
- GTF2F2 (116244096): general transcription factor IIF subunit 2 [K03139; EC 5.6.2.-]
- GTF2H1 (116242859): general transcription factor IIH subunit 1 [K03141]
- 116236222: general transcription factor IIH subunit 2 isoform X1 [K03142]
- GTF2H3 (116228646): general transcription factor IIH subunit 3 [K03143]
- ERCC3 (116227345): general transcription and DNA repair factor IIH helicase subunit XPB [K10843; EC 5.6.2.4]
- GTF2H5 (116241007): general transcription factor IIH subunit 5 [K10845]
- CDK7 (116239926): cyclin-dependent kinase 7 isoform X1 [K02202; EC 2.7.11.22, 2.7.11.23]
- MNAT1 (116236609): CDK-activating kinase assembly factor MAT1 [K10842]
- CCNH (116239741): cyclin-H isoform X1 [K06634]
- GTF2I (116228197): general transcription factor II-I isoform X1 [K03121]

Name of this pathway: Basal transcription factors - Phasianus colchicus (Ring-necked pheasant)
KEGG pathway pcoc03022
Class: Genetic Information Processing > Transcription
